Urea cycle in Pseudoxanthomonas indica

Class: Nitrogen metabolism. Proteins placed by automatic annotation (unreviewed entries).

Sub-pathway: L-ornithine and urea from L-arginine
Step 1 of 1: arginase (EC 3.5.3.1). Genes: SAMN06296058_1215 (A0A1T5JZA5)
  L-arginine + H2O = urea + L-ornithine [RHEA:20569]
